Organism: Sesamum indicum
Source: PlantRegMap (part 2 of 3)
Method: promoter scan with the factor's binding motif, no further support

Genes with the motif in their promoter, continued:
LOC105168446, LOC105164115, LOC105173131, LOC105163337, LOC105155829, LOC105168837, LOC105179420, LOC105156665, LOC105167756, LOC105161780, LOC105176273, LOC105177004, LOC105178584, LOC105168787, LOC105165534, LOC105171028, LOC105165272, LOC105163875, LOC105179364, LOC105162864, LOC105160376, LOC105173413, LOC105179666, LOC105170199, LOC105176987,
LOC105156924, LOC105174520, LOC105163969, LOC105159188, LOC105163965, LOC105160254, LOC105167853, LOC105163625, LOC105159829, LOC105165385, LOC105158561, LOC105174456, LOC105166203, LOC105170666, LOC105163899, LOC105169373, LOC105170138, LOC105159830, LOC105159568, LOC105159535, LOC105172186, LOC105163514, LOC105171154, LOC105166487, LOC105165569,
LOC105170049, LOC105175973, LOC105164839, LOC105177882, LOC105157046, LOC105165866, LOC105160898, LOC105169601, LOC105161366, LOC105166115, LOC105166021, LOC105158369, LOC105175115, LOC105164572, LOC105180258, LOC105157937, LOC105167724, LOC105161621, LOC105165391, LOC105170615, LOC105174053, LOC105176266, LOC105175941, LOC105174424, LOC105174180,
LOC105166472, LOC105157988, LOC105171772, LOC105159080, LOC105172483, LOC105166852, LOC105177947, LOC105161168, LOC105175481, LOC105168920, LOC105156102, LOC105166026, LOC105179580, LOC105171426, LOC105175254, LOC105167784, LOC105178313, LOC105161013, LOC105169840, LOC105166555, LOC105166242, LOC105155490, LOC105179476, LOC105174264, LOC105161322,
LOC105157754, LOC105165433, LOC105172540, LOC105176694, LOC105175771, LOC105176768, LOC105161512, LOC105175524, LOC105172202, LOC105166349, LOC105159592, LOC105164023, LOC105179522, LOC105164099, LOC105173701, LOC105163735, LOC105157334, TRNAS-CGA, LOC105162895, LOC105174502, LOC105158275, LOC105165656, LOC105177047, LOC105160762, LOC105178912,
LOC105163859, LOC105166433, LOC105165195, LOC105155826, LOC105177956, LOC105159760, LOC105163647, LOC105162185, LOC105175908, LOC105157493, LOC105179219, LOC105168603, LOC105174619, LOC105162303, LOC105162945, LOC105164482, LOC105167102, LOC105173328, LOC105163803, LOC105170350, LOC105169026, LOC105164502, LOC105173204, LOC105168248, LOC105163553,
LOC105164841, LOC105165158, LOC105156150, LOC105159740, LOC105161964, LOC105172383, TRNAQ-UUG, LOC105177393, LOC105176641, LOC105178078, LOC105172865, LOC105178337, LOC105165244, LOC105156684, LOC105157002, LOC105160527, LOC105177032, LOC105167514, LOC105158883, LOC105165013, LOC105171061, LOC105160306, LOC105179077, LOC105160725, LOC105158435,
LOC105161832, LOC105162818, LOC105159719, LOC105175674, LOC105158458, LOC105162444, LOC105160188, LOC105158445, LOC105157273, LOC105180204, LOC105162857, LOC105168074, LOC105178087, LOC105160664, LOC105157418, LOC105156589, LOC105159576, LOC105176418, LOC105155972, LOC105165123, LOC105170402, LOC105156496, LOC105157868, LOC105160688, LOC105178219,
LOC105168247, LOC105179111, LOC105164193, LOC105172362, LOC105168424, LOC105161078, LOC105168387, LOC105179199, LOC105166822, LOC105159275, LOC105170422, LOC105177512, LOC105174075, LOC105160217, LOC105169545, LOC105158233, LOC105160907, LOC105168295, LOC105175014, LOC105172890, LOC105175642, LOC105158570, LOC105176478, LOC105177324, LOC105173684,
LOC105165159, LOC105156288, LOC105169364, LOC105159979, LOC105167642, LOC105161234, LOC105160257, LOC105173604, LOC105169321, LOC105179685, LOC105165097, LOC105175505, LOC105169659, LOC105161710, LOC105177335, LOC105170127, LOC105172707, LOC105163530, LOC105158578, LOC105167351, LOC105172557, LOC105169996, LOC105155279, LOC105173233, LOC105168788,
LOC105172915, LOC105160686, LOC105178343, LOC105171412, LOC105165797, LOC105162077, LOC105168297, LOC105169480, LOC105175235, LOC105172473, LOC105165626, LOC105162486, LOC105168901, LOC105178202, LOC105173452, LOC105174162, LOC105172396, LOC105163556, LOC105164642, LOC105161986, LOC105164127, LOC105173465, LOC105161035, LOC105172302, LOC105158060,
LOC105163569, LOC105166269, LOC105167391, LOC105169003, LOC105176005, LOC105180008, LOC105172204, LOC105173372, LOC105164472, LOC105157898, LOC105167771, LOC105164817, LOC105164714, LOC105173970, LOC105176287, LOC105165860, LOC105161852, LOC105179705, LOC105155823, LOC105172810, LOC105170564, LOC105175885, LOC105161418, LOC105172639, LOC105175967,
LOC105155635, LOC105175641, LOC105173322, LOC105178160, LOC105170704, LOC105177467, LOC105156479, LOC105166296, LOC105169962, LOC105179478, LOC105172207, LOC105176203, LOC105172456, LOC105177410, LOC105161743, LOC105165660, LOC105156122, LOC105178461, LOC105163194, LOC105165780, LOC105179044, LOC105165678, LOC105172359, LOC105179326, LOC105177936,
LOC105157908, LOC105165503, LOC105170899, LOC105159068, LOC105173384, LOC105156548, LOC105173580, LOC105162715, LOC105160161, LOC105172710, LOC105164451, LOC105157884, LOC105167361, LOC105157793, LOC105170999, LOC105161453, LOC105165170, LOC105160317, LOC105170142, LOC105163687, LOC105169864, LOC105176209, LOC105177490, LOC105163005, LOC105172430,
LOC105157018, LOC105167234, LOC105174487, LOC105162259, LOC105175779, LOC105178456, LOC105166471, LOC105177548, LOC105173312, LOC105162541, LOC105156345, LOC105170033, LOC105159501, LOC105171259, LOC105169879, LOC105175744, LOC105177614, LOC105173520, LOC105160289, LOC105155498, LOC105168281, LOC105179138, LOC105159489, LOC105172973, LOC105162506,
LOC105157219, LOC105158896, LOC105162053, LOC105156412, LOC105155740, LOC105176465, LOC105174126, LOC105160781, LOC105169772, LOC105161502, LOC105168162, LOC105169769, LOC105166389, LOC105162180, LOC105158217, LOC105168709, LOC105178832, LOC105158761, LOC105178613, LOC105168246, LOC105160757, LOC105165802, LOC105167674, LOC105169838, LOC105158279,
LOC105166132, LOC105165286, LOC105157057, LOC105168070, LOC105168461, LOC105170752, LOC105170744, LOC105161427, LOC105179057, LOC105175564, LOC105161238, LOC105155228, LOC105171878, LOC105178716, LOC105157160, LOC105165181, LOC105179621, LOC105163132, LOC105170925, LOC105167578, LOC105162681, LOC105159729, LOC105171432, LOC105168304, LOC105176297,
LOC105168818, LOC105174444, LOC105166209, LOC105156399, LOC105175810, LOC105166439, LOC105160539, LOC105157469, LOC105173304, LOC105175145, LOC105171144, LOC105158621, LOC105155837, LOC105158863, LOC105175955, LOC105167964, LOC105177284, LOC105156166, LOC105158036, LOC105159156, LOC105176159, LOC105180242, LOC105161105, LOC105157637, LOC105171184,
LOC105172329, LOC105170717, LOC105167071, LOC105173900, LOC105178625, LOC105156632, LOC105176161, LOC105159078, LOC105156065, LOC105174703, LOC105167435, LOC105160190, LOC105168063, LOC105161802, LOC105156370, LOC105171929, LOC105175146, LOC105160321, LOC105168541, LOC105162900, LOC105176128, LOC105165793, LOC105173799, LOC105166467, LOC105173231,
LOC105177067, LOC105177002, LOC105163551, LOC105162012, LOC105155912, LOC105172423, LOC105155847, LOC105172378, LOC105176444, LOC105177756, LOC105156689, LOC105174783, LOC105166808, LOC105160960, LOC105169270, LOC105155882, LOC105167207, LOC105173456, LOC105155564, LOC105166197, LOC105161982, LOC105156182, LOC105167778, LOC105172960, LOC105165040,
LOC105171698, LOC105165219, LOC105157726, LOC105168432, LOC105164700, LOC105155822, LOC105168987, LOC105169309, LOC105178565, LOC105178041, LOC105175876, LOC105161930, LOC105169675, LOC105176896, LOC105177331, LOC105160948, LOC105168204, LOC105158509, LOC105172482, LOC105176105, LOC105158856, LOC105170244, LOC105158245, LOC105175792, LOC105165673,
LOC105165596, LOC105177462, LOC105160056, LOC105176047, LOC105161273, LOC105174606, LOC105177643, LOC105177999, LOC105178242, LOC105179873, LOC105162390, LOC105161477, LOC105161684, LOC105162690, LOC105179068, LOC105171245, LOC105174107, LOC105178726, LOC105159821, LOC105167923, LOC105158181, LOC105177089, LOC105163793, LOC105169934, LOC105159158,
LOC105173896, LOC105155926, LOC105164569, LOC105162086, LOC105167805, LOC105170863, LOC105171253, LOC105159303, LOC105160755, LOC105175880, LOC105171285, LOC105166388, LOC105164810, LOC105156729, LOC105155548, LOC105157792, LOC105172593, LOC105175012, LOC105177260, LOC105168428, LOC105160101, LOC105161442, LOC105175846, LOC105173346, LOC105161576,
LOC105166841, LOC105172078, LOC105165702, LOC105176986, LOC105169807, LOC105169209, TRNAL-CAG, LOC105176121, LOC105165445, LOC105157526, LOC105160396, LOC105166989, LOC105178295, LOC105156303, LOC105164634, LOC105163670, LOC105174723, LOC105170527, LOC105162286, LOC105176135, LOC105171948, LOC105169237, LOC105158692, LOC105169374, LOC105159255,
LOC105164152, LOC105165398, LOC105159575, LOC105166776, LOC105162739, LOC105167745, LOC105178047, LOC105173035, LOC105176961, LOC105169518, LOC105165937, LOC105161277, LOC105165292, LOC105167044, LOC105170777, LOC105162034, LOC105157699, LOC105173541, LOC105158738, TRNAS-UGA, LOC105156498, LOC105157923, LOC105166077, LOC105160087, LOC105170539,
LOC105156034, LOC105174939, LOC105172766, LOC105176443, LOC105176590, LOC105165152, LOC105157791, LOC105165361, LOC105179090, LOC105171611, LOC105165734, LOC105174724, LOC105178406, LOC105174851, LOC105173279, LOC105159502, LOC105170847, LOC105162043, LOC105169122, LOC105167762, LOC105161454, LOC105175959, LOC105159605, LOC105157829, LOC105178175,
LOC105156199, LOC105171774, LOC105163900, LOC105159747, LOC105163364, LOC105167359, LOC105159428, LOC105175897, LOC105173532, LOC105161429, LOC105157681, LOC105159485, LOC105160763, LOC105167910, LOC105161833, LOC105156165, LOC105174113, LOC105155534, LOC105171279, LOC105177844, LOC105179897, LOC105163343, LOC105178192, LOC105168957, LOC105164799,
LOC105170552, LOC105166516, LOC105176010, LOC105171356, LOC105171676, LOC105165265, LOC105170693, LOC105179059, LOC105172351, LOC105163938, LOC105159769, LOC105177482, LOC105175777, LOC105167176, LOC105176599, LOC105161060, LOC105163726, LOC105170122, LOC105157324, LOC105169048, LOC105174371, LOC105174400, LOC105162442, LOC105167020, LOC105175640,
LOC105175401, LOC105169177, LOC105168208, LOC105165168, LOC105160685, LOC105173337, LOC105168200, TRNAQ-CUG, LOC105177509, LOC105161075, LOC105160465, LOC105166858, LOC105175707, LOC105168460, LOC105169033, LOC105175710, LOC105168981, LOC105172400, LOC105173031, LOC105163137, LOC105164558, LOC105171395, LOC105157966, LOC105176522, LOC105169667,
LOC105155952, LOC105170403, LOC105158758, LOC105167589, LOC105162952, LOC105161503, LOC105173020, LOC105170172, LOC105178342, LOC105180219, LOC105176978, LOC105178043, LOC105163311, LOC105172779, LOC105176949, LOC105170761, LOC105170894, LOC105175381, LOC105157852, LOC105178005, LOC105166845, LOC105173381, LOC105175412, LOC105160801, LOC105165843,
LOC105172295, LOC105166495, LOC105165511, LOC105180185, LOC105160250, LOC105176073, LOC105172275, LOC105172206, LOC105170836, LOC105177696, LOC105164812, LOC105158581, LOC105168868, LOC105155879, LOC105163174, LOC105172304, LOC105165730, LOC105172537, LOC105173219, LOC105173638, LOC105155724, LOC105177682, LOC105159636, LOC105159324, LOC105171719,
LOC105177013, LOC105159196, LOC105171080, LOC105160905, LOC105156249, LOC105156949, LOC105164190, LOC105173588, LOC105164765, LOC105157177, LOC105180322, LOC105168547, LOC105157415, LOC105169616, LOC105159857, LOC105179594, LOC105158067, LOC105174175, LOC105167165, LOC105179256, LOC105159539, LOC105164393, LOC105158749, LOC105172174, LOC105157685,
LOC105159111, LOC105161438, LOC105160979, LOC105167433, LOC105157907, LOC105162243, LOC105161243, LOC105158246, LOC105170249, LOC105175738, LOC105179819, LOC105170204, LOC105177854, LOC105165992, LOC105170841, LOC105162396, LOC105176871, LOC105169024, LOC105178124, LOC105157336, LOC105175579, LOC105170189, LOC105156203, LOC105177798, LOC105165136,
LOC105178836, LOC105164830, LOC105178052, LOC105158183, LOC105170427, LOC105168431, LOC105175517, LOC105176584, LOC105171972, LOC105170914, LOC105157040, LOC105178778, LOC105157618, LOC105173352, LOC105178536, LOC105162835, LOC105155424, LOC105156289, LOC105168584, LOC105180295, LOC105161145, LOC105158746, LOC105174600, LOC105173689, LOC105160239,
LOC105173127, LOC105173885, LOC105166084, LOC105172591, LOC105166320, LOC105161515, LOC105175548, LOC105169575, LOC105172635, LOC105175758, LOC105166797, LOC105161720, LOC105162251, LOC105176001, LOC105173759, LOC105175842, LOC105177587, LOC105168156, LOC105176456, LOC105167070, LOC105170361, LOC105169974, LOC105164263, LOC105173514, LOC105174926,
LOC105157830, LOC105166407, LOC105165469, LOC105178273, LOC105162553, LOC105159603, LOC105161350, LOC105163835, LOC105173620, LOC105170803, LOC105174237, LOC105159036, LOC105178060, LOC105168934, LOC105163709, LOC105165323, LOC105166192, LOC105165015, LOC105179314, LOC105164537, TRNAL-AAG, LOC105165803, LOC105173744, LOC105169516, LOC105166991,
LOC105163360, LOC105176875, LOC105163425, LOC105155643, LOC105160687, LOC105170672, LOC105170061, LOC105165792, LOC105168869, LOC105170887, LOC105159174, LOC105163469, LOC105156549, LOC105162603, LOC105175957, LOC105158499, LOC105172817, LOC105171783, LOC105175101, LOC105176866, LOC105178089, LOC105170981, LOC105171251, LOC105165889, LOC105177409,
LOC105177332, LOC105167797, LOC105177611, LOC105166255, LOC105169572, LOC105166066, LOC105164167, LOC105178248, LOC105165535, LOC105176019, LOC105159970, LOC105174684, LOC105159649, LOC105165885, LOC105159889, LOC105178673, LOC105167825, LOC105159824, LOC105177364, LOC105175681, LOC105172513, LOC105164515, LOC105159256, LOC105168940, LOC105170751,
LOC105156314, LOC105171100, LOC105167669, LOC105165585, LOC105162692, LOC105172982, LOC105156259, LOC105172913, LOC105170685, LOC105173073, LOC105176058, LOC105160125, LOC105174023, LOC105158750, LOC105160995, LOC105178885, LOC105167439, LOC105168966, LOC105164882, LOC105177236, LOC105175848, LOC105178614, LOC105179590, LOC105163046, LOC105174512,
LOC105177612, LOC105172301, LOC105155555, LOC105175689, LOC105165221, LOC105173163, LOC105163976, LOC105178555, LOC105173244, LOC105167088, LOC105168784, LOC105158007, LOC105162671, LOC105167560, LOC105155455, LOC105175049, LOC105179085, LOC105175431, LOC105157576, LOC105176943, LOC105164907, LOC105168548, LOC105157317, LOC105176663, LOC105158151,
LOC105156185, LOC105178397, LOC105168936, LOC105159800, LOC105178143, LOC105158773, LOC105178577, LOC105158868, LOC105163348, LOC105158853, LOC105172826, LOC105156990, LOC105155686, LOC105165498, LOC105169049, LOC105163727, LOC105160313, LOC105157453, LOC105172220, LOC105178331, LOC105163729, LOC105156327, LOC105160255, LOC105167575, LOC105172065,
LOC105177701, LOC105170373, LOC105159806, LOC105162404, LOC105171826, LOC105157644, LOC105164785, LOC105162361, LOC105173804, LOC105165916, LOC105160382, LOC105157826, LOC105163236, LOC105158906, LOC105167652, LOC105163113, LOC105168278, LOC105158595, LOC105156021, LOC105155757, LOC105160936, LOC105160578, LOC105171710, LOC105172608, LOC105157687,
LOC105173718, LOC105177127, LOC105175228, LOC105177841, LOC105172655, LOC105166759, LOC105174765, LOC105163222, LOC105174714, LOC105163508, LOC105156800, LOC105173412, LOC105178566, LOC105156710, LOC105166086, LOC105178765, LOC105163416, LOC105172415, LOC105159046, LOC105164726, LOC105159645, LOC105179106, LOC105166954, LOC105162814, LOC105170739,
LOC105166190, LOC105162169, LOC105175506, LOC105171008, LOC105158345, LOC105176911, LOC105170315, LOC105170457, LOC105160920, LOC105155471, LOC105159154, LOC105178132, LOC105157680, LOC105166226, LOC105163157, LOC105169254, LOC105180354, LOC105156609, LOC105164746, LOC105160881, LOC105178665, LOC105172808, LOC105160086, LOC105175056, LOC105158446,
LOC105174957, LOC105164753, LOC105168043, LOC105175082, LOC105176144, LOC105170284, LOC105167914, LOC105169153, LOC105173319, LOC105163112, LOC105164662, LOC105162647, LOC105176245, LOC105176880, LOC105160035, LOC105178869, LOC105160066, LOC105155825, LOC105176399, LOC105160155, LOC105176912, LOC105173245, LOC105174170, LOC105165012, LOC105170720,
LOC105158825, LOC105161104, LOC105159415, LOC105158095, LOC105171129, LOC105177322, LOC105166130, LOC105172490, LOC105178177, LOC105167442, LOC105171418, LOC105179556, LOC105160556, LOC105169370, LOC105160037, LOC105165551, LOC105164936, LOC105155535, LOC105170487, LOC105177718, LOC105157691, LOC105165787, LOC105174448, LOC105175288, LOC105161873,
LOC105157496, LOC105162839, LOC105168442, LOC105175199, LOC105159651, LOC105178085, LOC105175940, LOC105160894, LOC105160511, LOC105172936, LOC105174978, LOC105178100, LOC105178833, LOC105174782, LOC105180075, LOC105174687, LOC105176809, LOC105169568, LOC105173300, LOC105167654, LOC105165621, LOC105163347, LOC105157331, LOC105157939, LOC105157175,
LOC105173899, LOC105160232, LOC105177867, LOC105163332, LOC105170162, LOC105161465, LOC105163247, LOC105171307, LOC105166121, LOC105171333, LOC105177056, LOC105171782, LOC105157933, LOC105178326, LOC105168857, LOC105161180, LOC105159361, LOC105179002, LOC105173630, LOC105173272, LOC105165550, LOC105163262, LOC105162907, LOC105159999, LOC105177805,
LOC105167396, LOC105159339, LOC105177998, LOC105168943, LOC105177951, LOC105173602, LOC105171187, LOC105161420, LOC105176394, LOC105163487, LOC105158885, LOC105157867, LOC105176946, LOC105171443, LOC105174775, LOC105179115, LOC105164024, LOC105170209, LOC105164829, LOC105178872, LOC105178706, LOC105167513, LOC105164446, LOC105172578, LOC105177311,
LOC105172127, LOC105170116, LOC105172389, LOC105157516, LOC105169307, LOC105159505, LOC105156585, LOC105173853, LOC105163948, LOC105165455, LOC105156551, LOC105156620, LOC105170355, LOC105170321, LOC105164179, LOC105179764, LOC105176220, LOC105172623, LOC105173248, LOC105166699, LOC105166483, LOC105163723, LOC105161256, LOC105177234, LOC105167775,
LOC105163374, LOC105158838, LOC105163714, LOC105170729, LOC105172689, LOC105178789, LOC105167295, LOC105166163, LOC105157371, LOC105169189, LOC105175785, LOC105164004, LOC105170265, LOC105155205, LOC105167992, LOC105165428, LOC105163029, LOC105161479, LOC105167463, LOC105166701, LOC105161746, LOC105164501, LOC105166262, LOC105156427, LOC105162364,
LOC105167292, LOC105157926, LOC105171411, LOC105160199, LOC105177957, LOC105175694, LOC105177621, LOC105156569, LOC105165700, LOC105164314, LOC105176645, LOC105164457, LOC105177358, LOC105161954, LOC105155869, LOC105179881, LOC105170198, LOC105162916, LOC105169465, LOC105172713, LOC105176614, LOC105160259, LOC105157103, LOC105170992, LOC105169176,
LOC105163433, LOC105158168, LOC105179152, LOC105168703, LOC105159934, LOC105157636, LOC105169665, LOC105156793, LOC105172531, LOC105176724, LOC105163677, LOC105168736, LOC105155251, LOC105168553, LOC105162777, LOC105172564, LOC105164646, LOC105169640, LOC105169435, TRNAP-UGG, LOC105179075, LOC105170937, LOC105157381, LOC105161862, LOC105165854,
LOC105162484, LOC105175793, LOC105175857, LOC105169041, LOC105174747, LOC105178379, LOC105165357, LOC105176796, LOC105171685, LOC105165714, TRNAY-GUA, LOC105164671, LOC105171438, LOC105162702, LOC105171794, LOC105174397, LOC105177527, LOC105172261, LOC105167535, LOC105175920, LOC105177351, LOC105165038, LOC105161480, LOC105174660, LOC105175560,
LOC105164064, LOC105168010, LOC105179993, LOC105174652, LOC105162447, LOC105172259, LOC105173707, LOC105178240, LOC105163028, LOC105180323, LOC105156192, LOC105165061, LOC105179409, LOC105160182, LOC105178919, LOC105165217, LOC105175054, LOC105168203, LOC105170996, LOC105171170, LOC105164313, LOC105165887, LOC105162140, LOC105175634, LOC105178196,
LOC105178859, LOC105157391, LOC105160042, LOC105167921, LOC105159104, LOC105156912, LOC105166572, LOC105157352, LOC105156189, LOC105161230, LOC105175341, LOC105175819, LOC105169368, LOC105159057, LOC105166985, LOC105178991, LOC105160475, LOC105158858, LOC105164526, LOC105167296, LOC105165450, LOC105155803, LOC105177588, LOC105162224, LOC105175447,
LOC105173039, LOC105177543, LOC105178642, LOC105168745, LOC105165150, LOC105169628, LOC105161573, LOC105156717, LOC105177871, LOC105170545, LOC105157904, LOC105161822, LOC105176243, LOC105163479, LOC105175489, LOC105169471, LOC105162759, LOC105162508, LOC105161592, LOC105163280, LOC105173589, LOC105174110, LOC105165004, LOC105167366, LOC105158687,
LOC105178249, LOC105166360, LOC105174292, LOC105164930, LOC105170419, LOC105168059, LOC105157456, LOC105162005, LOC105180111, LOC105156707, LOC105178658, LOC105158235, LOC105158683, LOC105164140, LOC105178643, LOC105175834, LOC105157346, LOC105164791, LOC105178164, LOC105179427, LOC105176000, LOC105168531, LOC105164201, LOC105168595, LOC105172582,
LOC105161605, LOC105158605, LOC105158573, LOC105180105, LOC105178838, LOC105166641, LOC105165383, LOC105171588, LOC105173488, LOC105167747, LOC105171125, LOC105162247, LOC105168134, LOC105173891, LOC105176853, LOC105165284, LOC105175360, LOC105170320, LOC105177905, LOC105172698, LOC105161792, LOC105156475, LOC105178283, LOC105174236, LOC105161844,
LOC105167943, LOC105165904, LOC105173511, LOC105172660, LOC105164169, LOC105163699, LOC105159666, LOC105164695, LOC105156081, LOC105160275, LOC105166650, LOC105177253, LOC105178861, LOC105165007, LOC105179094, LOC105170786, LOC105177283, LOC105174911, LOC105160090, LOC105155709, LOC105170596, LOC105170886, LOC105177968, LOC105161697, LOC105179586,
LOC105174286, LOC105155844, LOC105158822, LOC105174801, TRNAH-GUG, LOC105170193, LOC105176568, LOC105157382, LOC105172331, LOC105174711, LOC105158500, LOC105157913, LOC105156184, LOC105159607, LOC105168023, LOC105157663, LOC105159700, LOC105176445, LOC105176049, LOC105162538, LOC105161840, LOC105167420, LOC105156197, LOC105158642, LOC105173309,
LOC105171376, LOC105165207, LOC105169229, LOC105161301, LOC105171531, LOC105176843, LOC105168704, LOC105176476, LOC105167507, LOC105159521, LOC105163422, LOC105156414, LOC105156446, LOC105157882, LOC105170806, LOC105169036, LOC105172670, LOC105164163, LOC105171165, LOC105179083, LOC105174348, LOC105171134, LOC105173842, LOC105167471, LOC105165812,
LOC105163107, LOC105158632, LOC105179701, LOC105168570, LOC105167264, LOC105159167, LOC105177734, LOC105179612, LOC105158486, LOC105166384, LOC105175872, LOC105172185, LOC105157178, LOC105160262, LOC105159320, LOC105169090, LOC105163760, LOC105179774, LOC105178578, LOC105157622, LOC105171423, LOC105157803, LOC105156307, LOC105176506, LOC105162464,
LOC105155674, LOC105157006, LOC105158455, LOC105178264, LOC105173779, LOC105176957, LOC105171248, LOC105175906, LOC105166358, LOC105161583, LOC105174542, LOC105172356, LOC105176918, LOC105162326, LOC105172731, LOC105177422, LOC105169217, LOC105179632, LOC105163751, LOC105173351, LOC105157161, LOC105173713, LOC105177346, LOC105159683, LOC105179783,
LOC105171769, LOC105167918, LOC105177298, LOC105168512, LOC105179292, LOC105155599, LOC105179288, TRNAP-AGG, LOC105169504, LOC105160393, LOC105168533, LOC105173340, LOC105168660, LOC105163153, LOC105166686, LOC105171416, LOC105178856, LOC105162148, LOC105173473, LOC105168296, LOC105162287, LOC105177469, LOC105158835, LOC105161919, LOC105176454,
LOC105157772, LOC105155447, LOC105159646, LOC105170798, LOC105172642, LOC105161022, LOC105165418, LOC105157472, LOC105171917, LOC105172590, LOC105159272, LOC105164768, LOC105163210, LOC105160677, LOC105160543, LOC105159641, LOC105167523, LOC105179534, LOC105176634, LOC105157373, LOC105158878, LOC105160760, LOC105172554, LOC105157872, LOC105174334,
LOC105157426, LOC105172684, LOC105163473, LOC105163583, LOC105158554, LOC105157247, LOC105174780, LOC105156552, LOC105155846, LOC105171221, LOC105155824, LOC105172795, LOC105158813, LOC105163708, TRNAR-ACG, LOC105156965, LOC105172310, LOC105156309, LOC105167358, LOC105168163, LOC105156976, LOC105179528, LOC105167551, LOC105166727, LOC105173227

Regulon: LOC105166008 targets
